Organism: Acidihalobacter yilgarnensis. Proteins placed by automatic annotation (unreviewed entries).

Sub-pathway: 5-aminolevulinate from L-glutamyl-tRNA(Glu)
Step 1 of 2: glutamyl-tRNA reductase (EC 1.2.1.70). Genes: hemA (BI364_01895, A0A1D8IKD7)
  (S)-4-amino-5-oxopentanoate + tRNA(Glu) + NADP(+) = L-glutamyl-tRNA(Glu) + NADPH + H(+) [RHEA:12344]

Sub-pathway: coproporphyrinogen-III from 5-aminolevulinate
Step 1 of 4: porphobilinogen synthase (EC 4.2.1.24). Genes: BI364_00645 (A0A1D8IJQ8)
  2 5-aminolevulinate = porphobilinogen + 2 H2O + H(+) [RHEA:24064]
Step 2 of 4: hydroxymethylbilane synthase (EC 2.5.1.61). Genes: hemC (BI364_00070, A0A1D8IJH8)
  4 porphobilinogen + H2O = hydroxymethylbilane + 4 NH4(+) [RHEA:13185]
Step 3 of 4: uroporphyrinogen-III synthase (EC 4.2.1.75). Genes: BI364_00065 (A0A1D8IJH6)
  hydroxymethylbilane = uroporphyrinogen III + H2O [RHEA:18965]
Step 4 of 4: uroporphyrinogen decarboxylase (EC 4.1.1.37). Genes: hemE (BI364_00970, A0A1D8IK54)
  uroporphyrinogen III + 4 H(+) = coproporphyrinogen III + 4 CO2 [RHEA:19865]

Sub-pathway: protoporphyrinogen-IX from coproporphyrinogen-III (AdoMet route)
Step 1 of 1: coproporphyrinogen dehydrogenase (EC 1.3.98.3). Genes: BI364_12785 (A0A1D8IQL3)
  coproporphyrinogen III + 2 S-adenosyl-L-methionine = protoporphyrinogen IX + 2 5'-deoxyadenosine + 2 L-methionine + 2 CO2 [RHEA:15425]

Sub-pathway: protoporphyrinogen-IX from coproporphyrinogen-III (O2 route)
Step 1 of 1: coproporphyrinogen oxidase (EC 1.3.3.3). Genes: hemF (BI364_00650, A0A1D8IJR0)
  coproporphyrinogen III + O2 + 2 H(+) = protoporphyrinogen IX + 2 CO2 + 2 H2O [RHEA:18257]

Pathway: protoporphyrin-IX biosynthesis (porphyrin-containing compound metabolism) in Acidihalobacter yilgarnensis.
